A KEGG organism pathway
Organism: Gryllotalpicola protaetiae (Prokaryotes > Bacteria > Actinomycetota > Gryllotalpicola)
Derived from the reference map by orthology, which does not show that the pathway is active here.
Only part of this genome's gene assignments is listed here.

Reaction sequence 1 (genes listed for only part of it):
1. 5-Phospho-alpha-D-ribose 1-diphosphate + L-Glutamine => 5-Phosphoribosylamine. Reaction R01072.
2. 5-Phosphoribosylamine => 5'-Phosphoribosylglycinamide. ATP + 5-Phosphoribosylamine + Glycine <=> ADP + Orthophosphate + 5'-Phosphoribosylglycinamide (R04144, EC 6.3.4.13). Catalysed by phosphoribosylamine---glycine ligase: purD (D7I44_06625).
3. 5'-Phosphoribosylglycinamide => 5'-Phosphoribosyl-N-formylglycinamide. 10-Formyltetrahydrofolate + 5'-Phosphoribosylglycinamide <=> Tetrahydrofolate + 5'-Phosphoribosyl-N-formylglycinamide (R04325, EC 2.1.2.2). Catalysed by phosphoribosylglycinamide formyltransferase 1: D7I44_04805.
4. 5'-Phosphoribosyl-N-formylglycinamide => 2-(Formamido)-N1-(5'-phosphoribosyl)acetamidine. ATP + 5'-Phosphoribosyl-N-formylglycinamide + L-Glutamine + H2O <=> ADP + Orthophosphate + 2-(Formamido)-N1-(5'-phosphoribosyl)acetamidine + L-Glutamate (R04463, EC 6.3.5.3). Catalysed by phosphoribosylformylglycinamidine synthase subunit PurQ / glutaminase: purQ (D7I44_06655); phosphoribosylformylglycinamidine synthase subunit PurL: purL (D7I44_06690).
5. 2-(Formamido)-N1-(5'-phosphoribosyl)acetamidine => Aminoimidazole ribotide. Reaction R04208.
6. Aminoimidazole ribotide => 5-Carboxyamino-1-(5-phospho-D-ribosyl)imidazole. Reaction R07404.
7. 5-Carboxyamino-1-(5-phospho-D-ribosyl)imidazole <=> 1-(5-Phospho-D-ribosyl)-5-amino-4-imidazolecarboxylate (R07405, EC 5.4.99.18). Catalysed by 5-(carboxyamino)imidazole ribonucleotide mutase: purE (D7I44_12535).
8. 1-(5-Phospho-D-ribosyl)-5-amino-4-imidazolecarboxylate <=> 1-(5'-Phosphoribosyl)-5-amino-4-(N-succinocarboxamide)-imidazole. Reaction R04591.
9. 1-(5'-Phosphoribosyl)-5-amino-4-(N-succinocarboxamide)-imidazole <=> 1-(5'-Phosphoribosyl)-5-amino-4-imidazolecarboxamide. Reaction R04559.
10. 1-(5'-Phosphoribosyl)-5-amino-4-imidazolecarboxamide => 1-(5'-Phosphoribosyl)-5-formamido-4-imidazolecarboxamide. 10-Formyltetrahydrofolate + 1-(5'-Phosphoribosyl)-5-amino-4-imidazolecarboxamide <=> Tetrahydrofolate + 1-(5'-Phosphoribosyl)-5-formamido-4-imidazolecarboxamide (R04560, EC 2.1.2.3). Catalysed by phosphoribosylaminoimidazolecarboxamide formyltransferase / IMP cyclohydrolase: purH (D7I44_04800).
11. 1-(5'-Phosphoribosyl)-5-formamido-4-imidazolecarboxamide <=> IMP. IMP + H2O <=> 1-(5'-Phosphoribosyl)-5-formamido-4-imidazolecarboxamide (R01127, EC 3.5.4.10). Catalysed by phosphoribosylaminoimidazolecarboxamide formyltransferase / IMP cyclohydrolase: purH.

Reaction sequence 2 (genes listed for only part of it):
1. IMP => N6-(1,2-Dicarboxyethyl)-AMP. GTP + IMP + L-Aspartate <=> GDP + Orthophosphate + N6-(1,2-Dicarboxyethyl)-AMP (R01135, EC 6.3.4.4). Catalysed by adenylosuccinate synthase: D7I44_06750.
2. N6-(1,2-Dicarboxyethyl)-AMP => AMP. Reaction R01083.
3. AMP <=> ADP. ATP + AMP <=> 2 ADP (R00127, EC 2.7.4.3). Catalysed by adenylate kinase: D7I44_05145.
4. ADP <=> ATP. Reaction R00331.

Further reactions:
- IMP => Inosine. IMP + H2O <=> Inosine + Orthophosphate (R01126, EC 3.1.3.5). Catalysed by 5'-nucleotidase: D7I44_06795.
- AMP => Adenosine. AMP + H2O <=> Adenosine + Orthophosphate (R00183, EC 3.1.3.5). Catalysed by 5'-nucleotidase: D7I44_06795.
- Urate => 5-Hydroxyisourate. Urate + Oxygen + H2O <=> 5-Hydroxyisourate + Hydrogen peroxide (R02106, EC 1.7.3.3). Catalysed by urate oxidase: pucL (D7I44_02135), pucL (D7I44_04275).
- 5-Hydroxyisourate => 5-Hydroxy-2-oxo-4-ureido-2,5-dihydro-1H-imidazole-5-carboxylate. 5-Hydroxyisourate + H2O <=> 5-Hydroxy-2-oxo-4-ureido-2,5-dihydro-1H-imidazole-5-carboxylate (R06601, EC 3.5.2.17). Catalysed by 5-hydroxyisourate hydrolase: uraH (D7I44_02125), uraH (D7I44_04285).
- (S)-Allantoin <=> Allantoate. (S)-Allantoin + H2O <=> Allantoate (R02425, EC 3.5.2.5). Catalysed by allantoinase: allB (D7I44_04270).
- GMP => Guanosine. GMP + H2O <=> Guanosine + Orthophosphate (R01227, EC 3.1.3.5). Catalysed by 5'-nucleotidase: D7I44_06795.
- D-Ribose 5-phosphate => 5-Phospho-alpha-D-ribose 1-diphosphate. ATP + D-Ribose 5-phosphate <=> AMP + 5-Phospho-alpha-D-ribose 1-diphosphate (R01049, EC 2.7.6.1). Catalysed by ribose-phosphate pyrophosphokinase: D7I44_03375.
- Hypoxanthine => IMP. IMP + Diphosphate <=> Hypoxanthine + 5-Phospho-alpha-D-ribose 1-diphosphate (R01132, EC 2.4.2.8). Catalysed by hypoxanthine phosphoribosyltransferase: hpt (D7I44_05985).
- dAMP <=> dADP. ATP + dAMP <=> ADP + dADP (R01547, EC 2.7.4.3). Catalysed by adenylate kinase: D7I44_05145.
- dAMP <=> Deoxyadenosine. dAMP + H2O <=> Deoxyadenosine + Orthophosphate (R02088, EC 3.1.3.5). Catalysed by 5'-nucleotidase: D7I44_06795.
- Inosine => Hypoxanthine. Inosine + H2O <=> Hypoxanthine + D-Ribose (R01770, EC 3.2.2.2). Catalysed by inosine/uridine nucleosidase: D7I44_03540.
- Xanthine => Xanthosine 5'-phosphate. Xanthosine 5'-phosphate + Diphosphate <=> Xanthine + 5-Phospho-alpha-D-ribose 1-diphosphate (R02142, EC 2.4.2.8). Catalysed by hypoxanthine phosphoribosyltransferase: hpt.
- Xanthosine 5'-phosphate => Xanthosine. Xanthosine 5'-phosphate + H2O <=> Xanthosine + Orthophosphate (R02719, EC 3.1.3.5). Catalysed by 5'-nucleotidase: D7I44_06795.
- (S)-Allantoin <=> (R)(-)-Allantoin (R03925, EC 5.1.99.3). Catalysed by allantoin racemase: D7I44_04315.
- Oxamate => Oxalate + Ammonia. Oxamate + H2O <=> Oxalate + Ammonia (R11617, EC 3.5.1.126). Catalysed by oxamate amidohydrolase: ggt (D7I44_07435).
- 3',5'-Cyclic AMP => AMP. 3',5'-Cyclic AMP + H2O <=> AMP (R00191, EC 3.1.4.53). Catalysed by 3',5'-cyclic-AMP phosphodiesterase: D7I44_06780.
- Guanine => GMP. GMP + Diphosphate <=> Guanine + 5-Phospho-alpha-D-ribose 1-diphosphate (R01229, EC 2.4.2.8). Catalysed by hypoxanthine phosphoribosyltransferase: hpt.
- dGTP => dGMP. dGTP + H2O <=> dGMP + Diphosphate (R01855, EC 3.6.1.-). Catalysed by XTP/dITP diphosphohydrolase: rdgB (D7I44_02235).
- dGMP <=> Deoxyguanosine. dGMP + H2O <=> Deoxyguanosine + Orthophosphate (R01968, EC 3.1.3.5). Catalysed by 5'-nucleotidase: D7I44_06795.
- GTP => Guanosine 3'-diphosphate 5'-triphosphate. ATP + GTP <=> AMP + Guanosine 3'-diphosphate 5'-triphosphate (R00429, EC 2.7.6.5). Catalysed by GTP pyrophosphokinase: D7I44_07365.
- ITP => IMP. ITP + H2O <=> IMP + Diphosphate (R00720, EC 3.6.1.66). Catalysed by XTP/dITP diphosphohydrolase: rdgB.
- alpha-D-Ribose 1-phosphate <=> D-Ribose 5-phosphate (R01057, EC 5.4.2.2). Catalysed by phosphoglucomutase: D7I44_09435.
- XTP => Xanthosine 5'-phosphate. XTP + H2O <=> Xanthosine 5'-phosphate + Diphosphate (R02720, EC 3.6.1.66). Catalysed by XTP/dITP diphosphohydrolase: rdgB.
- dITP => 2'-Deoxyinosine 5'-phosphate. dITP + H2O <=> 2'-Deoxyinosine 5'-phosphate + Diphosphate (R03531, EC 3.6.1.66). Catalysed by XTP/dITP diphosphohydrolase: rdgB.

Name of this pathway: Purine metabolism - Gryllotalpicola protaetiae
KEGG pathway gry00230
Class: Metabolism > Nucleotide metabolism

Modules complete in this genome:
- De novo purine biosynthesis, PRPP + glutamine => IMP (M00048)
- Adenine ribonucleotide biosynthesis, IMP => ADP,ATP (M00049)
- PRPP biosynthesis, ribose-5P => PRPP (M00005)
